A KEGG organism pathway
Organism: Paenibacillus bovis (Prokaryotes > Bacteria > Bacilli > Paenibacillus)
Derived from the reference map by orthology, which does not show that the pathway is active here.

Reactions:
  5-Oxoproline => L-Glutamate. ATP + 5-Oxoproline + 2 H2O <=> ADP + Orthophosphate + L-Glutamate (R00251, EC 3.5.2.9). Catalysed by 5-oxoprolinase (ATP-hydrolysing) subunit A: AR543_12610.
  NADPH + Glutathione disulfide => NADP+ + Glutathione. 2 Glutathione + NADP+ <=> Glutathione disulfide + NADPH + H+ (R00115, EC 1.8.1.7). Catalysed by glutathione reductase (NADPH): AR543_05280, AR543_13915.
  Glutathione => Glutathione disulfide. Hydrogen peroxide + 2 Glutathione <=> Glutathione disulfide + 2 H2O (R00274, EC 1.11.1.9). Catalysed by glutathione peroxidase: AR543_01070, AR543_04340, AR543_08505.
  Glutathione => Cys-Gly + L-Glutamate. Glutathione + H2O <=> Cys-Gly + L-Glutamate (R00494, EC 3.4.19.13). Catalysed by gamma-glutamyltranspeptidase / glutathione hydrolase: AR543_06835, AR543_10855.
  Glutathione + L-Amino acid => (5-L-Glutamyl)-L-amino acid + Cys-Gly. Glutathione + L-Amino acid <=> Cys-Gly + (5-L-Glutamyl)-L-amino acid (R01262, EC 2.3.2.2). Catalysed by gamma-glutamyltranspeptidase / glutathione hydrolase: AR543_06835, AR543_10855.
  R-S-Glutathione => R-S-Cysteinylglycine + L-Glutamate. R-S-Glutathione + H2O <=> R-S-Cysteinylglycine + L-Glutamate (R03916, EC 2.3.2.2). Catalysed by gamma-glutamyltranspeptidase / glutathione hydrolase: AR543_06835, AR543_10855.
  NADP+ => NADPH. Isocitrate + NADP+ <=> 2-Oxoglutarate + CO2 + NADPH + H+ (R00267, EC 1.1.1.42). Catalysed by isocitrate dehydrogenase: AR543_09870.
  NADP+ => NADPH. 6-Phospho-D-gluconate + NADP+ <=> D-Ribulose 5-phosphate + CO2 + NADPH + H+ (R01528, EC 1.1.1.44). Catalysed by 6-phosphogluconate dehydrogenase: AR543_04715, AR543_17620.
  NADP+ => NADPH. beta-D-Glucose 6-phosphate + NADP+ <=> D-Glucono-1,5-lactone 6-phosphate + NADPH + H+ (R02736, EC 1.1.1.363, 1.1.1.49). Catalysed by glucose-6-phosphate 1-dehydrogenase: AR543_04710, AR543_20890.
  Putrescine => Spermidine. S-Adenosylmethioninamine + Putrescine <=> 5'-Methylthioadenosine + Spermidine (R01920, EC 2.5.1.16). Catalysed by spermidine synthase: AR543_03325, AR543_12270.
  Cadaverine => Aminopropylcadaverine. S-Adenosylmethioninamine + Cadaverine <=> 5'-Methylthioadenosine + Aminopropylcadaverine (R08359, EC 2.5.1.16). Catalysed by spermidine synthase: AR543_03325, AR543_12270.

This pathway is Glutathione metabolism - Paenibacillus bovis.
KEGG pathway pbv00480
Class: Metabolism > Metabolism of other amino acids
